A KEGG organism pathway
Organism: Campylobacter upsaliensis (Prokaryotes > Bacteria > Campylobacterota > Campylobacter)
The steps and any description are KEGG's general ones. This genome's genes are matched to them by orthology.

## Reaction sequence 1
1) Malonyl-[acyl-carrier protein] => Malonyl-[acp] methyl ester. S-Adenosyl-L-methionine + Malonyl-[acyl-carrier protein] <=> S-Adenosyl-L-homocysteine + Malonyl-[acp] methyl ester (R09543, EC 2.1.1.197). Catalysed by malonyl-CoA O-methyltransferase: bioC (CUP3940_0695).
2) Malonyl-[acp] methyl ester => 3-Ketoglutaryl-[acp] methyl ester. Malonyl-[acp] methyl ester + Malonyl-[acyl-carrier protein] <=> 3-Ketoglutaryl-[acp] methyl ester + CO2 + Acyl-carrier protein (R10115, EC 2.3.1.179). Catalysed by 3-oxoacyl-[acyl-carrier-protein] synthase II: fabF (CUP3940_0968).
3) 3-Ketoglutaryl-[acp] methyl ester => 3-Hydroxyglutaryl-[acp] methyl ester. 3-Ketoglutaryl-[acp] methyl ester + NADPH + H+ <=> 3-Hydroxyglutaryl-[acp] methyl ester + NADP+ (R10116, EC 1.1.1.100). Catalysed by 3-oxoacyl-[acyl-carrier protein] reductase: ptmA (CUP3940_0189), fabG (CUP3940_1020).
4) 3-Hydroxyglutaryl-[acp] methyl ester => Enoylglutaryl-[acp] methyl ester. 3-Hydroxyglutaryl-[acp] methyl ester <=> Enoylglutaryl-[acp] methyl ester + H2O (R10117, EC 4.2.1.59). Catalysed by 3-hydroxyacyl-[acyl-carrier-protein] dehydratase: fabZ (CUP3940_0215).
5) Enoylglutaryl-[acp] methyl ester => Glutaryl-[acp] methyl ester. Enoylglutaryl-[acp] methyl ester + NADPH + H+ <=> Glutaryl-[acp] methyl ester + NADP+ (R10118, EC 1.3.1.10). Catalysed by enoyl-[acyl-carrier protein] reductase I: fabI (CUP3940_1520).
6) Glutaryl-[acp] methyl ester => 3-Ketopimeloyl-[acp] methyl ester. Glutaryl-[acp] methyl ester + Malonyl-[acyl-carrier protein] <=> 3-Ketopimeloyl-[acp] methyl ester + CO2 + Acyl-carrier protein (R10119, EC 2.3.1.179). Catalysed by 3-oxoacyl-[acyl-carrier-protein] synthase II: fabF.
7) 3-Ketopimeloyl-[acp] methyl ester => 3-Hydroxypimeloyl-[acp] methyl ester. 3-Ketopimeloyl-[acp] methyl ester + NADPH + H+ <=> 3-Hydroxypimeloyl-[acp] methyl ester + NADP+ (R10120, EC 1.1.1.100). Catalysed by 3-oxoacyl-[acyl-carrier protein] reductase: ptmA, fabG.
8) 3-Hydroxypimeloyl-[acp] methyl ester => Enoylpimeloyl-[acp] methyl ester. 3-Hydroxypimeloyl-[acp] methyl ester <=> Enoylpimeloyl-[acp] methyl ester + H2O (R10121, EC 4.2.1.59). Catalysed by 3-hydroxyacyl-[acyl-carrier-protein] dehydratase: fabZ.
9) Enoylpimeloyl-[acp] methyl ester => Pimeloyl-[acyl-carrier protein] methyl ester. Enoylpimeloyl-[acp] methyl ester + NADPH + H+ <=> Pimeloyl-[acyl-carrier protein] methyl ester + NADP+ (R10122, EC 1.3.1.10). Catalysed by enoyl-[acyl-carrier protein] reductase I: fabI.
10) Pimeloyl-[acyl-carrier protein] methyl ester => Pimeloyl-[acyl-carrier protein]. Pimeloyl-[acyl-carrier protein] methyl ester + H2O <=> Pimeloyl-[acyl-carrier protein] + Methanol (R09725, EC 3.1.1.85). Catalysed by pimeloyl-[acyl-carrier protein] methyl ester esterase: CUP3940_0694.

## Reaction sequence 2
1) Pimeloyl-[acyl-carrier protein] => 8-Amino-7-oxononanoate. Pimeloyl-[acyl-carrier protein] + L-Alanine <=> 8-Amino-7-oxononanoate + Acyl-carrier protein + CO2 (R10124, EC 2.3.1.47). Catalysed by 8-amino-7-oxononanoate synthase: bioF (CUP3940_0693).
2) New starting compound: Pimeloyl-CoA => 8-Amino-7-oxononanoate. Pimeloyl-CoA + L-Alanine <=> 8-Amino-7-oxononanoate + CoA + CO2 (R03210, EC 2.3.1.47). Catalysed by 8-amino-7-oxononanoate synthase: bioF.
3) 8-Amino-7-oxononanoate => 7,8-Diaminononanoate. S-Adenosyl-L-methionine + 8-Amino-7-oxononanoate <=> S-Adenosyl-4-methylthio-2-oxobutanoate + 7,8-Diaminononanoate (R03231, EC 2.6.1.62). Catalysed by adenosylmethionine---8-amino-7-oxononanoate aminotransferase: bioA (CUP3940_0899).
4) 7,8-Diaminononanoate => Dethiobiotin. ATP + 7,8-Diaminononanoate + CO2 <=> ADP + Orthophosphate + Dethiobiotin (R03182, EC 6.3.3.3). Catalysed by dethiobiotin synthetase: bioD (CUP3940_0900).
5) Dethiobiotin => Biotin. Dethiobiotin + Sulfur donor + 2 S-Adenosyl-L-methionine + 2 e- + 2 H+ <=> Biotin + 2 L-Methionine + 2 5'-Deoxyadenosine (R01078, EC 2.8.1.6). Catalysed by biotin synthase: bioB (CUP3940_1560).

## Further reactions
* 8-Amino-7-(carboxyamino)nonanoate => Dethiobiotin. 8-Amino-7-(carboxyamino)nonanoate + ATP <=> Dethiobiotin + ADP + Orthophosphate (R12934, EC 6.3.3.3). Catalysed by dethiobiotin synthetase: bioD.
* Biotin => Biotinyl-5'-AMP. ATP + Biotin <=> Diphosphate + Biotinyl-5'-AMP (R01074, EC 6.3.4.15). Catalysed by BirA family transcriptional regulator, biotin operon repressor / biotin---[acetyl-CoA-carboxylase] ligase: birA (CUP3940_1589).
* Biotinyl-5'-AMP => Holo-[carboxylase]. Biotinyl-5'-AMP + Apo-[carboxylase] <=> AMP + Holo-[carboxylase] (R05145, EC 6.3.4.15). Catalysed by BirA family transcriptional regulator, biotin operon repressor / biotin---[acetyl-CoA-carboxylase] ligase: birA.

Name of this pathway: Biotin metabolism - Campylobacter upsaliensis
KEGG pathway cux00780
Class: Metabolism > Metabolism of cofactors and vitamins

Biotin (vitamin H or vitamin B7) is the essential cofactor of biotin-dependent carboxylases, such as pyruvate carboxylase and acetyl-CoA carboxylase. Mammals cannot synthesize biotin, while in bacteria, fungi, and plants it is synthesized from pimelate thioester through different pathways. In E. coli and many organisms, pimelate thioester is derived from malonyl-ACP. The pathway starts with the methylation to malonyl-ACP methyl ester, followed by the fatty acid chain elongation cycle to form pimeloyl-ACP methyl ester, which is then demethylated to form pimeloyl-ACP. Pimeloyl-ACP is converted to biotin through the final four steps in the biotin bicyclic ring assembly, which are conserved among biotin-producing organisms. In B. subtilis, biotin is derived from pimeloyl-ACP formed by oxidative cleavage of long-chain acyl-ACPs. Some bacteria synthesize biotin from pimeloyl-CoA derived from pimelate. Biotin is covalently attached to biotin-dependent carboxylase by biotin protein ligase, also known as holocarboxylase synthase in mammals, to form an active holocarboxylase. After degradation of the biotinylated carboxylase into biocytin, it is further degraded by biotinidase to release free biotin, which is recycled in holocarboxylase synthesis. Biotin is catabolized by beta-oxidation of the valeric acid side chain or oxidation of sulfur in the heterocyclic ring.

## Modules complete in this genome
* Biotin biosynthesis, pimeloyl-ACP/CoA => biotin (M00123)
* Pimeloyl-ACP biosynthesis, BioC-BioH pathway, malonyl-ACP => pimeloyl-ACP (M00572)
